Pathway: Thiamine metabolism - Bacillus mobilis
KEGG pathway bmob00730
Organism: Bacillus mobilis (Prokaryotes > Bacteria > Bacilli > Bacillus)
Genes are placed on KEGG's reference pathway by orthology. The organism may not use every step.
Class: Metabolism > Metabolism of cofactors and vitamins

Thiamine salvage pathway, HMP/HET => TMP (module M00899, complete in this genome)
Step 1: 5-(2-Hydroxyethyl)-4-methylthiazole => 4-Methyl-5-(2-phosphooxyethyl)thiazole. ATP + 5-(2-Hydroxyethyl)-4-methylthiazole <=> ADP + 4-Methyl-5-(2-phosphooxyethyl)thiazole (R04448, EC 2.7.1.50). Catalysed by hydroxyethylthiazole kinase: MLA2C4_02275.
Step 2: New starting compound: 4-Amino-5-hydroxymethyl-2-methylpyrimidine => 4-Amino-2-methyl-5-(phosphooxymethyl)pyrimidine. ATP + 4-Amino-5-hydroxymethyl-2-methylpyrimidine <=> ADP + 4-Amino-2-methyl-5-(phosphooxymethyl)pyrimidine (R03471, EC 2.7.1.49). Catalysed by hydroxymethylpyrimidine/phosphomethylpyrimidine kinase: thiD (MLA2C4_03965).
Step 3: 4-Amino-2-methyl-5-(phosphooxymethyl)pyrimidine => 4-Amino-5-hydroxymethyl-2-methylpyrimidine diphosphate. ATP + 4-Amino-2-methyl-5-(phosphooxymethyl)pyrimidine <=> ADP + 4-Amino-5-hydroxymethyl-2-methylpyrimidine diphosphate (R04509, EC 2.7.4.7). Catalysed by hydroxymethylpyrimidine/phosphomethylpyrimidine kinase: thiD.
Step 4: 4-Amino-5-hydroxymethyl-2-methylpyrimidine diphosphate + 4-Methyl-5-(2-phosphooxyethyl)thiazole => Thiamin monophosphate. 4-Amino-5-hydroxymethyl-2-methylpyrimidine diphosphate + 4-Methyl-5-(2-phosphooxyethyl)thiazole <=> Diphosphate + Thiamin monophosphate (R03223, EC 2.5.1.3). Catalysed by thiamine-phosphate pyrophosphorylase: MLA2C4_02280.

Thiamine biosynthesis, prokaryotes, AIR (+ DXP/glycine) => TMP/TPP (module M00895, partly present)
Step 1: Sulfur-carrier protein => Adenylyl-[sulfur-carrier protein]. Sulfur-carrier protein + ATP <=> Adenylyl-[sulfur-carrier protein] + Diphosphate (R07459, EC 2.7.7.73). Catalysed by sulfur carrier protein ThiS adenylyltransferase: MLA2C4_03960.
Step 2: Adenylyl-[sulfur-carrier protein] => Thiocarboxy-[sulfur-carrier protein]. [Enzyme]-S-sulfanylcysteine + Adenylyl-[sulfur-carrier protein] + Reduced acceptor <=> AMP + Thiocarboxy-[sulfur-carrier protein] + [Enzyme]-cysteine + Acceptor (R07461, EC 2.8.1.4). Catalysed by tRNA uracil 4-sulfurtransferase: MLA2C4_24145.
Step 3: New starting compound: Glycine => Iminoglycine. Glycine + Oxygen <=> Iminoglycine + Hydrogen peroxide (R07463, EC 1.4.3.19). Catalysed by glycine oxidase: thiO (MLA2C4_03945).
Step 4: 1-Deoxy-D-xylulose 5-phosphate + Iminoglycine + Thiocarboxy-[sulfur-carrier protein] => 2-[(2R,5Z)-2-Carboxy-4-methylthiazol-5(2H)-ylidene]ethyl phosphate. 1-Deoxy-D-xylulose 5-phosphate + Iminoglycine + Thiocarboxy-[sulfur-carrier protein] <=> 2-[(2R,5Z)-2-Carboxy-4-methylthiazol-5(2H)-ylidene]ethyl phosphate + Sulfur-carrier protein + 2 H2O (R10247, EC 2.8.1.10). Catalysed by thiazole synthase: MLA2C4_03955.
Step 5: 2-[(2R,5Z)-2-Carboxy-4-methylthiazol-5(2H)-ylidene]ethyl phosphate <=> 2-(2-Carboxy-4-methylthiazol-5-yl)ethyl phosphate (R09977, EC 5.3.99.10). Catalysed by thiazole tautomerase (transcriptional regulator TenI): MLA2C4_03940.
Step 6: New starting compound: Aminoimidazole ribotide => 4-Amino-2-methyl-5-(phosphooxymethyl)pyrimidine. Aminoimidazole ribotide + S-Adenosyl-L-methionine <=> 4-Amino-2-methyl-5-(phosphooxymethyl)pyrimidine + 5'-Deoxyadenosine + L-Methionine + Formate + CO (R03472, EC 4.1.99.17). Catalysed by phosphomethylpyrimidine synthase: MLA2C4_27030.
Step 7: 4-Amino-2-methyl-5-(phosphooxymethyl)pyrimidine => 4-Amino-5-hydroxymethyl-2-methylpyrimidine diphosphate. Reaction R04509 (thiD), as in step 3 of module M00899.
Step 8: 4-Amino-5-hydroxymethyl-2-methylpyrimidine diphosphate + 2-(2-Carboxy-4-methylthiazol-5-yl)ethyl phosphate => Thiamin monophosphate. 4-Amino-5-hydroxymethyl-2-methylpyrimidine diphosphate + 2-(2-Carboxy-4-methylthiazol-5-yl)ethyl phosphate <=> Thiamin monophosphate + Diphosphate + CO2 (R10712, EC 2.5.1.3). Catalysed by thiamine-phosphate pyrophosphorylase: MLA2C4_02280.
Step 9: Thiamin monophosphate => Thiamin diphosphate. Reaction R00617. No gene is listed for this step.

Further reactions
- Thiamin monophosphate => Thiamine. Thiamin monophosphate + H2O <=> Thiamine + Orthophosphate (R02135, EC 3.1.3.1, 3.1.3.100). Catalysed by alkaline phosphatase: MLA2C4_15790, MLA2C4_22685; ribosome biogenesis GTPase / thiamine phosphate phosphatase: rsgA (MLA2C4_10225), rsgA (MLA2C4_20180).
- Thiamine => Thiamin diphosphate. ATP + Thiamine <=> AMP + Thiamin diphosphate (R00619, EC 2.7.6.2). Catalysed by thiamine pyrophosphokinase: MLA2C4_20170.
- Thiamin diphosphate => Thiamin monophosphate. Thiamin diphosphate + H2O <=> Thiamin monophosphate + Orthophosphate (R00615, EC 3.6.1.-). Catalysed by ribosome biogenesis GTPase / thiamine phosphate phosphatase: rsgA.
- Thiamin diphosphate => Thiamin triphosphate. Thiamin diphosphate + ADP <=> Thiamin triphosphate + AMP (R11319, EC 2.7.4.3). Catalysed by adenylate kinase: MLA2C4_00780.
- Thiamine => 4-Amino-5-hydroxymethyl-2-methylpyrimidine + 5-(2-Hydroxyethyl)-4-methylthiazole. Thiamine + H2O <=> 4-Amino-5-hydroxymethyl-2-methylpyrimidine + 5-(2-Hydroxyethyl)-4-methylthiazole + H+ (R02133, EC 3.5.99.2). Catalysed by thiaminase (transcriptional activator TenA): tenA (MLA2C4_03920), tenA (MLA2C4_13890).
- N-Formyl-4-amino-5-aminomethyl-2-methylpyrimidine => 4-Amino-5-aminomethyl-2-methylpyrimidine. N-Formyl-4-amino-5-aminomethyl-2-methylpyrimidine + H2O <=> 4-Amino-5-aminomethyl-2-methylpyrimidine + Formate (R11313, EC 3.5.1.-). Catalysed by formylaminopyrimidine deformylase: MLA2C4_02575.
- 4-Amino-5-aminomethyl-2-methylpyrimidine => 4-Amino-5-hydroxymethyl-2-methylpyrimidine. 4-Amino-5-aminomethyl-2-methylpyrimidine + H2O <=> 4-Amino-5-hydroxymethyl-2-methylpyrimidine + Ammonia (R09993, EC 3.5.99.2). Catalysed by thiaminase (transcriptional activator TenA): tenA.
- D-Glyceraldehyde 3-phosphate + Pyruvate => 1-Deoxy-D-xylulose 5-phosphate. Pyruvate + D-Glyceraldehyde 3-phosphate <=> 1-Deoxy-D-xylulose 5-phosphate + CO2 (R05636, EC 2.2.1.7). Catalysed by 1-deoxy-D-xylulose-5-phosphate synthase: MLA2C4_21850.
- [Enzyme]-cysteine + L-Cysteine => [Enzyme]-S-sulfanylcysteine. [Enzyme]-cysteine + L-Cysteine <=> [Enzyme]-S-sulfanylcysteine + L-Alanine (R07460, EC 2.8.1.7). Catalysed by cysteine desulfurase: MLA2C4_22935, MLA2C4_23105, MLA2C4_24150.

Modules complete in this genome
- Thiamine salvage pathway, HMP/HET => TMP (M00899)
